Pathway: Long-term depression - Apodemus sylvaticus (European woodmouse)
KEGG pathway asyl04730
Organism: Apodemus sylvaticus (European woodmouse) (Eukaryotes > Animals > Mammals > Rodents)
Derived from the reference map by orthology, which does not show that the pathway is active here.
Class: Organismal Systems > Nervous system

[Interactions and regulation (reference wiring, genes placed by orthology)]
* Nos1 is linked to Gucy1a1/Gucy1b1/127691427 [GUCY1B] and Hras group (Hras, Kras, Nras, 127681645 [NRAS]) via Nitric oxide.
* Hras group activates Braf group (Braf, Raf1, Araf, 127682052 [BRAF]).
* Braf group activates Map2k1/Map2k2.
* Map2k1/Map2k2 activates Mapk1/Mapk3.
* Mapk1/Mapk3 activates Pla2g4e group (Pla2g4e, Pla2g4d, Pla2g4f, Pla2g4b, Pla2g4a).
* Pla2g4e group is linked to Prkca/Prkcb/Prkcg via Arachidonate.
* Prkca/Prkcb/Prkcg is linked to Cacna1a via Calcium cation.
* Cacna1a is linked to Calcium cation via Prkca/Prkcb/Prkcg.
* Gucy1a1/Gucy1b1/127691427 [GUCY1B] is linked to Prkg1/Prkg2 via 3',5'-Cyclic GMP.
* Prkg1/Prkg2 activates Ppp1r17.
* Ppp1r17 inhibits Ppp2r1a group (Ppp2r1a, Ppp2r1b, Ppp2cb, Ppp2ca).
* Ppp2r1a group inhibits Map2k1/Map2k2, Mapk1/Mapk3 and Prkca/Prkcb/Prkcg.
* Grid2 is linked to L-Glutamate (relation type not given).
* Grm1 is linked to L-Glutamate (relation type not given).
* Grm1 activates Gna12 group (Gna12, Gnao1, Gnaz, Gnai1, Gnai3, Gnai2, Gna13, 127684725 [GNAS], 127686338 [GNAS], 127686341 [GNAS]) and Gna11/127689275 [GNAQ].
* Gna11/127689275 [GNAQ] activates Plcb2 group (Plcb2, Plcb1, Plcb4, Plcb3).
* Plcb2 group is linked to Prkca/Prkcb/Prkcg via Diacylglycerol.
* Plcb2 group is linked to Itpr1/Itpr2/Itpr3 via D-myo-Inositol 1,4,5-trisphosphate.
* Gna12 group activates Pla2g4e group.
* Gria1/Gria2/Gria3 is linked to L-Glutamate (relation type not given).
* Gria1/Gria2/Gria3 activates Lyn.
* Lyn activates Prkca/Prkcb/Prkcg.
* Ryr1 is linked to Calcium cation and Cacna1a via Prkca/Prkcb/Prkcg.
* Crh activates Crhr1.
* Crhr1 activates Gna12 group.
* Igf1 activates Igf1r.
* Igf1r activates Gna12 group.

[Genes]
* Prkca (127693343): classical protein kinase C alpha type [K02677; EC 2.7.11.13]
* Hras (127694304): (RefSeq) GTPase HRas isoform X1 [K02833]
* Ppp2r1a (127674107): (RefSeq) serine/threonine-protein phosphatase 2A 65 kDa regulatory subunit A alpha isoform isoform X1 [K03456]
* Ppp2r1b (127689084): (RefSeq) serine/threonine-protein phosphatase 2A 65 kDa regulatory subunit A beta isoform isoform X1 [K03456]
* Cacna1a (127671541): voltage-dependent calcium channel P/Q type alpha-1A [K04344]
* Gna12 (127673376): (RefSeq) guanine nucleotide-binding protein subunit alpha-12 [K04346]
* Braf (127678509): B-Raf proto-oncogene serine/threonine-protein kinase [K04365; EC 2.7.11.1]
* 127682052: B-Raf proto-oncogene serine/threonine-protein kinase [K04365; EC 2.7.11.1]
* Raf1 (127679072): RAF proto-oncogene serine/threonine-protein kinase [K04366; EC 2.7.11.1]
* Map2k1 (127688925): mitogen-activated protein kinase kinase 1 [K04368; EC 2.7.12.2]
* Map2k2 (127670680): mitogen-activated protein kinase kinase 2 [K04369; EC 2.7.12.2]
* Mapk1 (127665757): (RefSeq) mitogen-activated protein kinase 1 [K04371; EC 2.7.11.24]
* Mapk3 (127696363): (RefSeq) mitogen-activated protein kinase 3 [K04371; EC 2.7.11.24]
* Ppp2cb (127668384): (RefSeq) serine/threonine-protein phosphatase 2A catalytic subunit beta isoform isoform X1 [K04382; EC 3.1.3.16]
* Ppp2ca (127693690): (RefSeq) serine/threonine-protein phosphatase 2A catalytic subunit alpha isoform [K04382; EC 3.1.3.16]
* Gnao1 (127672141): (RefSeq) guanine nucleotide-binding protein G(o) subunit alpha isoform X1 [K04534]
* Gnaz (127669482): (RefSeq) guanine nucleotide-binding protein G(z) subunit alpha isoform X1 [K04535]
* Crhr1 (127693610): (RefSeq) corticotropin-releasing factor receptor 1 [K04578]
* Grm1 (127673678): (RefSeq) metabotropic glutamate receptor 1 isoform X1 [K04603]
* Gnai1 (127678282): (RefSeq) guanine nucleotide-binding protein G(i) subunit alpha-1 [K04630]
* Gnai3 (127682810): (RefSeq) guanine nucleotide-binding protein G(i) subunit alpha-3 [K04630]
* Gnai2 (127688565): (RefSeq) guanine nucleotide-binding protein G(i) subunit alpha-2 [K04630]
* 127684725: neuroendocrine secretory protein 55 [K04632]
* 127686338: guanine nucleotide-binding protein G(s) subunit alpha isoforms XLas [K04632]
* 127686341: guanine nucleotide-binding protein G(s) subunit alpha isoform X1 [K04632]
* 127689275: guanine nucleotide-binding protein G(q) subunit alpha [K04634]
* Gna11 (127670814): (RefSeq) guanine nucleotide-binding protein subunit alpha-11 [K04635]
* Gna13 (127693528): (RefSeq) guanine nucleotide-binding protein subunit alpha-13 isoform X1 [K04639]
* Itpr1 (127679010): inositol 1,4,5-triphosphate receptor type 1 [K04958]
* Itpr2 (127679408): inositol 1,4,5-triphosphate receptor type 2 [K04959]
* Itpr3 (127670232): inositol 1,4,5-triphosphate receptor type 3 [K04960]
* Ryr1 (127672131): (RefSeq) LOW QUALITY PROTEIN: ryanodine receptor 1 [K04961]
* Igf1r (127667679): insulin-like growth factor 1 receptor [K05087; EC 2.7.10.1]
* Gria1 (127693974): glutamate receptor 1 [K05197]
* Gria2 (127683236): glutamate receptor 2 [K05198]
* Gria3 (127675176): glutamate receptor 3 [K05199]
* Grid2 (127678697): glutamate receptor delta-2 subunit [K05207]
* Crh (127682415): corticotropin-releasing hormone [K05256]
* Igf1 (127670511): insulin-like growth factor 1 [K05459]
* Lyn (127680513): tyrosine-protein kinase Lyn [K05854; EC 2.7.10.2]
* Plcb2 (127685738): phosphatidylinositol phospholipase C, beta [K05858; EC 3.1.4.11]
* Plcb1 (127685966): phosphatidylinositol phospholipase C, beta [K05858; EC 3.1.4.11]
* Plcb4 (127685968): phosphatidylinositol phospholipase C, beta [K05858; EC 3.1.4.11]
* Plcb3 (127691402): phosphatidylinositol phospholipase C, beta [K05858; EC 3.1.4.11]
* Prkg1 (127688542): cGMP-dependent protein kinase 1 [K07376; EC 2.7.11.12]
* Kras (127679399): (RefSeq) GTPase KRas isoform X1 [K07827]
* 127681645: LOW QUALITY PROTEIN: GTPase NRas-like [K07828]
* Nras (127682882): (RefSeq) GTPase NRas [K07828]
* Ppp1r17 (127677466): protein phosphatase 1 regulatory subunit 17 [K08067]
* Araf (127674830): A-Raf proto-oncogene serine/threonine-protein kinase [K08845; EC 2.7.11.1]
* Gucy1a1 (127683230): guanylate cyclase soluble subunit alpha [K12318; EC 4.6.1.2]
* Gucy1b1 (127683231): guanylate cyclase soluble subunit beta [K12319; EC 4.6.1.2]
* 127691427: guanylate cyclase soluble subunit beta [K12319; EC 4.6.1.2]
* Nos1 (127673026): nitric-oxide synthase, brain [K13240; EC 1.14.13.39]
* Pla2g4e (127684557): cytosolic phospholipase A2 [K16342; EC 3.1.1.4]
* Pla2g4d (127684559): cytosolic phospholipase A2 [K16342; EC 3.1.1.4]
* Pla2g4f (127684560): cytosolic phospholipase A2 [K16342; EC 3.1.1.4]
* Pla2g4b (127685773): cytosolic phospholipase A2 [K16342; EC 3.1.1.4]
* Pla2g4a (127697488): cytosolic phospholipase A2 [K16342; EC 3.1.1.4]
* Prkg2 (127696065): cGMP-dependent protein kinase 2 [K19477; EC 2.7.11.12]
* Prkcb (127696960): classical protein kinase C beta type [K19662; EC 2.7.11.13]
* Prkcg (127667109): classical protein kinase C gamma type [K19663; EC 2.7.11.13]
